Organism: Uria aalge. Proteins placed by automatic annotation (unreviewed entries).

Sub-pathway: AMP from adenine
Step 1 of 1: adenine phosphoribosyltransferase (EC 2.4.2.7). Genes: Aprt (URIAAL_R06325, A0A7L3U4P2)
  AMP + diphosphate = 5-phospho-alpha-D-ribose 1-diphosphate + adenine [RHEA:16609]

Sub-pathway: AMP from adenosine
Step 1 of 1: adenosine kinase (EC 2.7.1.20). Genes: Adk (URIAAL_R06197, A0A7L3TPI4)
  adenosine + ATP = AMP + ADP + H(+) [RHEA:20824]

Pathway: AMP biosynthesis via salvage pathway (purine metabolism) in Uria aalge.
